Ada
Organism: Rattus norvegicus (translated from human by orthology)
Evidence: text mining, prediction, high-throughput screens or automatic expansion of pathway diagrams; not curated as such by hand
Identifier: A0A8I6AB50

Text-mined or predicted regulation:
Onecut2 induces transcription of Ada [GEREDB; PMID 20354101]
Rara induces transcription of Ada [ExTRI; PMID 11345900]
Runx1 induces transcription of Ada [ExTRI; PMID 16338472]
Tfap2a induces transcription of Ada [ExTRI; PMID 9765260]
Transcription factors without a cited paper, each regulates transcription of Ada: A0A8I5ZMQ8, Egr1, Ets1, Hnf4a, Nfia, Spi1, Zfp263 [PAZAR, DoRothEA confidence D]; A0A8I5ZY95, Lef1, Nfic [RegNetwork, TRED, DoRothEA confidence D]; Ebf1, Nfkb1 [ReMap, DoRothEA confidence D]